Organism: Sphingomonas parva (ex Maeng et al. 2020). Proteins placed by automatic annotation (unreviewed entries).

Member: preQ1 synthase (EC 1.7.1.13). Genes: queF (E2493_17815, A0A4Y8ZRA0)
  7-aminomethyl-7-carbaguanine + 2 NADP(+) = 7-cyano-7-carbaguanine + 2 NADPH + 3 H(+) [RHEA:13409]
Member: tRNA-guanosine(34) preQ1 transglycosylase (EC 2.4.2.29). Genes: tgt (E2493_15320, A0A4Y8ZMV2)
  7-aminomethyl-7-carbaguanine + guanosine(34) in tRNA = 7-aminomethyl-7-carbaguanosine(34) in tRNA + guanine [RHEA:24104]
Member: S-adenosylmethionine:tRNA ribosyltransferase-isomerase (EC 2.4.99.17). Genes: queA (E2493_15325, A0A4Y8ZN20)
  7-aminomethyl-7-carbaguanosine(34) in tRNA + S-adenosyl-L-methionine = epoxyqueuosine(34) in tRNA + adenine + L-methionine + 2 H(+) [RHEA:32155]
Member: epoxyqueuosine reductase (EC 1.17.99.6). Genes: queG (E2493_10265, A0A4Y8ZQQ6)
  epoxyqueuosine(34) in tRNA + AH2 = queuosine(34) in tRNA + A + H2O [RHEA:32159]

Pathway: tRNA-queuosine biosynthesis (trna modification) in Sphingomonas parva (ex Maeng et al. 2020).
